Pathway: Taurine and hypotaurine metabolism - Streptomyces ficellus
KEGG pathway sfic00430
Organism: Streptomyces ficellus (Prokaryotes > Bacteria > Actinomycetota > Streptomyces)
The steps and any description are KEGG's general ones. This genome's genes are matched to them by orthology.
Class: Metabolism > Metabolism of other amino acids

Phosphate acetyltransferase-acetate kinase pathway, acetyl-CoA => acetate (module M00579, complete in this genome):
1. Acetyl-CoA <=> Acetyl phosphate. Acetyl-CoA + Orthophosphate <=> CoA + Acetyl phosphate (R00230, EC 2.3.1.8). Catalysed by phosphate acetyltransferase: EIZ62_09365.
2. Acetyl phosphate <=> Acetate. ATP + Acetate <=> ADP + Acetyl phosphate (R00315, EC 2.7.2.1). Catalysed by acetate kinase: EIZ62_09370.

Further reactions:
L-Cysteate => Taurine. L-Cysteate <=> Taurine + CO2 (R01682, EC 4.1.1.15). Catalysed by glutamate decarboxylase: EIZ62_31345.
2-Oxoglutarate + Taurine => L-Glutamate + Sulfoacetaldehyde. Taurine + 2-Oxoglutarate <=> Sulfoacetaldehyde + L-Glutamate (R01684, EC 2.6.1.55). Catalysed by taurine---2-oxoglutarate transaminase: EIZ62_14930.
L-Glutamate => 2-Oxoglutarate. L-Glutamate + NAD+ + H2O <=> 2-Oxoglutarate + Ammonia + NADH + H+ (R00243, EC 1.4.1.2). Catalysed by glutamate dehydrogenase: EIZ62_20405.
Taurine => 5-L-Glutamyl-taurine. (5-L-Glutamyl)-peptide + Taurine <=> Peptide + 5-L-Glutamyl-taurine (R01687, EC 2.3.2.2). Catalysed by gamma-glutamyltranspeptidase / glutathione hydrolase: EIZ62_05555, ggt (EIZ62_05640).
L-Alanine <=> Pyruvate. L-Alanine + NAD+ + H2O <=> Pyruvate + Ammonia + NADH + H+ (R00396, EC 1.4.1.1). Catalysed by alanine dehydrogenase: ald (EIZ62_26250).
3-Sulfino-L-alanine => Hypotaurine. 3-Sulfino-L-alanine <=> Hypotaurine + CO2 (R02466, EC 4.1.1.15). Catalysed by glutamate decarboxylase: EIZ62_31345.

Modules complete in this genome:
Phosphate acetyltransferase-acetate kinase pathway, acetyl-CoA => acetate (M00579)
